Protein glycosylation in Azospirillum palustre

Class: Protein modification. Proteins placed by automatic annotation (unreviewed entries).

Other members. Genes: CRT60_31640 (A0A2B8B8U8)
